A KEGG organism pathway
Organism: Geospiza fortis (medium ground-finch) (Eukaryotes > Animals > Birds > Passeriformes)
Projected from a reference pathway through KEGG orthologs, so not all of it need apply to this organism.

## Reaction sequence 1
1) L-Methionine => S-Adenosyl-L-methionine. Orthophosphate + Diphosphate + S-Adenosyl-L-methionine <=> ATP + L-Methionine + H2O (R00177, EC 2.5.1.6). Catalysed by S-adenosylmethionine synthetase: MAT2B (102034716), 102035418, 102038370, 102038535, MAT1A (102043557).
2) S-Adenosyl-L-methionine => S-Adenosyl-L-homocysteine. S-Adenosyl-L-methionine + DNA cytosine <=> S-Adenosyl-L-homocysteine + 5-Methylcytosine in DNA (R04858, EC 2.1.1.37). Catalysed by DNA (cytosine-5)-methyltransferase 1: DNMT1 (102038707); DNA (cytosine-5)-methyltransferase 3B: DNMT3B (102039180).
3) S-Adenosyl-L-homocysteine => L-Homocysteine. S-Adenosyl-L-homocysteine + H2O <=> Adenosine + L-Homocysteine (R00192, EC 3.13.2.1). Catalysed by adenosylhomocysteinase: AHCYL1 (102031404), AHCY (102032914).
4) L-Serine + L-Homocysteine => L-Cystathionine. L-Serine + L-Homocysteine <=> L-Cystathionine + H2O (R01290, EC 4.2.1.22). Catalysed by cystathionine beta-synthase: CBS (102034131), 102037167.

## Reaction sequence 2 (genes listed for only part of it)
1) L-Methionine => S-Adenosyl-L-methionine. Reaction R00177 (MAT2B, 102035418, 102038370, 102038535, MAT1A), as in step 1 of reaction sequence 1.
2) S-Adenosyl-L-methionine => S-Adenosylmethioninamine. S-Adenosyl-L-methionine + H+ <=> S-Adenosylmethioninamine + CO2 (R00178, EC 4.1.1.50). Catalysed by S-adenosylmethionine decarboxylase: AMD1 (102035668).
3) S-Adenosylmethioninamine => 5'-Methylthioadenosine. S-Adenosylmethioninamine + Putrescine <=> 5'-Methylthioadenosine + Spermidine (R01920, EC 2.5.1.16). Catalysed by spermidine synthase: SRM (102040286).
4) 5'-Methylthioadenosine => 5-Methylthio-D-ribose. Reaction R01401. No gene is listed for this step.
5) 5-Methylthio-D-ribose => S-Methyl-5-thio-D-ribose 1-phosphate. Reaction R04143. No gene is listed for this step.
- Alternative to steps 4-5: 5'-Methylthioadenosine => S-Methyl-5-thio-D-ribose 1-phosphate. 5'-Methylthioadenosine + Orthophosphate <=> Adenine + S-Methyl-5-thio-D-ribose 1-phosphate (R01402, EC 2.4.2.28). Catalysed by 5'-methylthioadenosine phosphorylase: MTAP (102044140); purine-nucleoside/S-methyl-5'-thioadenosine phosphorylase / adenosine deaminase: LACC1 (102039645).
6) S-Methyl-5-thio-D-ribose 1-phosphate => S-Methyl-5-thio-D-ribulose 1-phosphate. Reaction R04420. No gene is listed for this step.
7) S-Methyl-5-thio-D-ribulose 1-phosphate => 2,3-Diketo-5-methylthiopentyl-1-phosphate. S-Methyl-5-thio-D-ribulose 1-phosphate <=> 2,3-Diketo-5-methylthiopentyl-1-phosphate + H2O (R07392, EC 4.2.1.109). Catalysed by methylthioribulose-1-phosphate dehydratase: APIP (102040879).
8) 2,3-Diketo-5-methylthiopentyl-1-phosphate => 2-Hydroxy-3-keto-5-methylthiopentenyl-1-phosphate. Reaction R07393. No gene is listed for this step.
9) 2-Hydroxy-3-keto-5-methylthiopentenyl-1-phosphate => 1,2-Dihydroxy-5-(methylthio)pent-1-en-3-one. Reaction R07394. No gene is listed for this step.
- Alternative to steps 8-9: 2,3-Diketo-5-methylthiopentyl-1-phosphate => 1,2-Dihydroxy-5-(methylthio)pent-1-en-3-one. 2,3-Diketo-5-methylthiopentyl-1-phosphate + H2O <=> 1,2-Dihydroxy-5-(methylthio)pent-1-en-3-one + Orthophosphate (R07395, EC 3.1.3.77). Catalysed by enolase-phosphatase E1: ENOPH1 (102041605).
10) 1,2-Dihydroxy-5-(methylthio)pent-1-en-3-one => 4-Methylthio-2-oxobutanoic acid. 1,2-Dihydroxy-5-(methylthio)pent-1-en-3-one + Oxygen <=> 4-Methylthio-2-oxobutanoic acid + Formate (R07364, EC 1.13.11.54). Catalysed by 1,2-dihydroxy-3-keto-5-methylthiopentene dioxygenase: ADI1 (102035237).
11) 4-Methylthio-2-oxobutanoic acid => L-Methionine. 4-Methylthio-2-oxobutanoic acid + L-Glutamate <=> L-Methionine + 2-Oxoglutarate (R07396, EC 2.6.1.5). Catalysed by tyrosine aminotransferase: TAT (102031842).

## Further reactions
- L-Cystathionine => L-Homocysteine. L-Cystathionine + H2O <=> L-Homocysteine + Ammonia + Pyruvate (R01286, EC 4.4.1.13). Catalysed by kynurenine---oxoglutarate transaminase / cysteine-S-conjugate beta-lyase / glutamine---phenylpyruvate transaminase: KYAT3 (102043066), KYAT1 (102045568).
- L-Homocysteine => L-Methionine. 5-Methyltetrahydrofolate + L-Homocysteine <=> Tetrahydrofolate + L-Methionine (R00946, EC 2.1.1.13). Catalysed by 5-methyltetrahydrofolate--homocysteine methyltransferase: MTR (102039480).
- L-Cystathionine <=> L-Cysteine. L-Cystathionine + H2O <=> L-Cysteine + Ammonia + 2-Oxobutanoate (R01001, EC 4.4.1.1). Catalysed by cystathionine gamma-lyase: 102037173, CTH (102044932).
- 4-Methylthio-2-oxobutanoic acid => L-Methionine. L-Methionine + H2O + Oxygen <=> 4-Methylthio-2-oxobutanoic acid + Ammonia + Hydrogen peroxide (R00648, EC 1.4.3.2). Catalysed by L-amino-acid oxidase: IL4I1 (102037637).
- S-Adenosylmethioninamine => 5'-Methylthioadenosine. S-Adenosylmethioninamine + Spermidine <=> 5'-Methylthioadenosine + Spermine (R02869, EC 2.5.1.22). Catalysed by spermine synthase: SMS (102034236).
- 1,2-Dihydroxy-5-(methylthio)pent-1-en-3-one => 3-(Methylthio)propanoate. 1,2-Dihydroxy-5-(methylthio)pent-1-en-3-one + Oxygen <=> 3-(Methylthio)propanoate + Formate + CO (R07363, EC 1.13.11.53). Catalysed by 1,2-dihydroxy-3-keto-5-methylthiopentene dioxygenase: ADI1.
- L-Homocysteine => L-Methionine. Betaine + L-Homocysteine <=> N,N-Dimethylglycine + L-Methionine (R02821, EC 2.1.1.5). Catalysed by betaine-homocysteine S-methyltransferase: BHMT (102044419).
- 2-Oxobutanoate <=> (S)-2-Aminobutanoate. (S)-2-Aminobutanoate + 2-Oxoglutarate <=> 2-Oxobutanoate + L-Glutamate (R10991, EC 2.6.1.42). Catalysed by branched-chain amino acid aminotransferase: BCAT1 (102036323).
- (S)-2-Aminobutanoate => gamma-L-Glutamyl-L-2-aminobutyrate. ATP + L-Glutamate + (S)-2-Aminobutanoate <=> ADP + Orthophosphate + gamma-L-Glutamyl-L-2-aminobutyrate (R10993, EC 6.3.2.2). Catalysed by glutamate---cysteine ligase catalytic subunit: GCLC (102035643).
- gamma-L-Glutamyl-L-2-aminobutyrate => Ophthalmate. ATP + gamma-L-Glutamyl-L-2-aminobutyrate + Glycine <=> ADP + Orthophosphate + Ophthalmate (R10994, EC 6.3.2.3). Catalysed by glutathione synthase: GSS (102038019).
- 2-Oxobutanoate <=> (S)-2-Aminobutanoate. L-Alanine + 2-Oxobutanoate <=> Pyruvate + (S)-2-Aminobutanoate (R10992, EC 2.6.1.44). Catalysed by alanine-glyoxylate transaminase / (R)-3-amino-2-methylpropionate-pyruvate transaminase: AGXT2 (102033340).
- L-Cysteine <=> Pyruvate. L-Cysteine + H2O <=> Hydrogen sulfide + Pyruvate + Ammonia (R00782, EC 4.4.1.1, 4.4.1.13). Catalysed by kynurenine---oxoglutarate transaminase / cysteine-S-conjugate beta-lyase / glutamine---phenylpyruvate transaminase: KYAT3, KYAT1; cystathionine gamma-lyase: 102037173, CTH.
- L-Cysteine => 3-Sulfino-L-alanine. L-Cysteine + Oxygen <=> 3-Sulfino-L-alanine (R00893, EC 1.13.11.20). Catalysed by cysteine dioxygenase: CDO1 (102037917).
- 3-Sulfino-L-alanine => 3-Sulfinylpyruvate. 3-Sulfino-L-alanine + 2-Oxoglutarate <=> 3-Sulfinylpyruvate + L-Glutamate (R02619, EC 2.6.1.1). Catalysed by aspartate aminotransferase, cytoplasmic: GOT1 (102042885); aspartate aminotransferase, mitochondrial: GOT2 (102044635).
- L-Cysteine <=> Mercaptopyruvate. L-Cysteine + 2-Oxoglutarate <=> Mercaptopyruvate + L-Glutamate (R00895, EC 2.6.1.3). Catalysed by cysteine transaminase: CISD1 (102032512).
- Mercaptopyruvate => 3-Mercaptolactate. 3-Mercaptolactate + NAD+ <=> Mercaptopyruvate + NADH + H+ (R03104, EC 1.1.1.27). Catalysed by L-lactate dehydrogenase: LDHB (102038600), LDHA (102042151).
- Mercaptopyruvate => Pyruvate. Mercaptopyruvate + Thioredoxin <=> Hydrogen sulfide + Pyruvate + Thioredoxin disulfide (R03105, EC 2.8.1.2). Catalysed by thiosulfate/3-mercaptopyruvate sulfurtransferase: MPST (102045350).
- L-Cysteine <=> Mercaptopyruvate. L-Cysteine + 2-Oxoglutarate <=> Mercaptopyruvate + Glutamate (R00896, EC 2.6.1.1). Catalysed by aspartate aminotransferase, cytoplasmic: GOT1; aspartate aminotransferase, mitochondrial: GOT2.
- L-Cysteate <=> 3-Sulfopyruvate. L-Cysteate + 2-Oxoglutarate <=> 3-Sulfopyruvate + L-Glutamate (R02433, EC 2.6.1.1). Catalysed by aspartate aminotransferase, cytoplasmic: GOT1; aspartate aminotransferase, mitochondrial: GOT2.
- L-Cystine => Thiocysteine. L-Cystine + H2O <=> Pyruvate + Ammonia + Thiocysteine (R02408, EC 4.4.1.1, 4.4.1.13). Catalysed by kynurenine---oxoglutarate transaminase / cysteine-S-conjugate beta-lyase / glutamine---phenylpyruvate transaminase: KYAT3, KYAT1; cystathionine gamma-lyase: 102037173, CTH.
- L-Serine => Dehydroalanine. L-Serine <=> Dehydroalanine + H2O (R00590, EC 4.3.1.17). Catalysed by L-serine/L-threonine ammonia-lyase: SDSL (102042961).
- O-Phospho-L-serine <=> 3-Phosphonooxypyruvate. O-Phospho-L-serine + 2-Oxoglutarate <=> 3-Phosphonooxypyruvate + L-Glutamate (R04173, EC 2.6.1.52). Catalysed by phosphoserine aminotransferase: PSAT1 (102031440).
- 3-Phosphonooxypyruvate <=> 3-Phospho-D-glycerate. 3-Phospho-D-glycerate + NAD+ <=> 3-Phosphonooxypyruvate + NADH + H+ (R01513, EC 1.1.1.95). Catalysed by D-3-phosphoglycerate dehydrogenase / 2-oxoglutarate reductase: PHGDH (102044414).
- (2R)-3-Sulfolactate <=> 3-Sulfopyruvate. (2R)-3-Sulfolactate + NAD+ <=> 3-Sulfopyruvate + NADH + H+ (R07136, EC 1.1.1.37). Catalysed by malate dehydrogenase: MDH1 (102043811); malate dehydrogenase: MDH2 (102031464).

## Compounds on the reference map, across all species
S-Adenosyl-L-methionine; S-Adenosyl-L-homocysteine; Pyruvate; L-Alanine; L-Aspartate; Glutathione; Sulfate; L-Serine; L-Methionine; Sulfite; L-Cysteine; 2-Oxobutanoate; L-Homocysteine; 5'-Methylthioadenosine; 3-Phospho-D-glycerate; L-Homoserine; Hydrogen sulfide; Methanethiol; L-Aspartate 4-semialdehyde; L-Cystine; L-Cysteate; 3-Sulfino-L-alanine; D-Cysteine; Mercaptopyruvate; O-Acetyl-L-serine; O-Phospho-L-serine; O-Acetyl-L-homoserine; O-Phospho-L-homoserine; O-Succinyl-L-homoserine; S-Adenosylmethioninamine; 4-Methylthio-2-oxobutanoic acid; 1-Aminocyclopropane-1-carboxylate; L-Homocystine; Thiocysteine; Dehydroalanine; L-Cystathionine; (S)-2-Aminobutanoate; L-Methionine S-oxide; 4-Phospho-L-aspartate; 5-Methylthio-D-ribose; N-Formylmethionine; 3-Phosphonooxypyruvate; S-Inosyl-L-homocysteine; S-Ribosyl-L-homocysteine; S-Methyl-5-thio-D-ribose 1-phosphate; S-Methyl-5-thio-D-ribulose 1-phosphate; Nicotianamine; Aminoacyl-L-methionine; S-Glutathionyl-L-cysteine; 3-Sulfinylpyruvate; 3-Sulfopyruvate; 3-Mercaptolactate; S-Sulfo-L-cysteine; Ethylene; 3-(Methylthio)propanoate; Sulfur dioxide; 1-Deoxy-D-xylulose 5-phosphate; HSO3-; (S)-3-Sulfolactate; (2R)-3-Sulfolactate; 1,2-Dihydroxy-5-(methylthio)pent-1-en-3-one; 2,3-Diketo-5-methylthiopentyl-1-phosphate; 2-Hydroxy-3-keto-5-methylthiopentenyl-1-phosphate; N-Acyl-L-homoserine lactone; 5'-S-Methyl-5'-thioinosine; gamma-L-Glutamyl-L-2-aminobutyrate; Ophthalmate; S-Methyl-1-thio-D-xylulose 5-phosphate

The pathway described above: Cysteine and methionine metabolism - Geospiza fortis (medium ground-finch)
KEGG pathway gfr00270
Class: Metabolism > Amino acid metabolism

Cysteine and methionine are sulfur-containing amino acids. Cysteine is synthesized from serine through different pathways in different organism groups. In bacteria and plants, cysteine is converted from serine (via acetylserine) by transfer of hydrogen sulfide. In animals, methionine-derived homocysteine is used as sulfur source and its condensation product with serine (cystathionine) is converted to cysteine. Cysteine is metabolized to pyruvate in multiple routes. Methionine is an essential amino acid, which animals cannot synthesize. In bacteria and plants, methionine is synthesized from aspartate. S-Adenosylmethionine (SAM), synthesized from methionine and ATP, is a methyl group donor in many important transfer reactions including DNA methylation for regulation of gene expression. SAM may also be used to regenerate methionine in the methionine salvage pathway.

## Modules complete in this genome
- Methionine degradation (M00035)
- Cysteine biosynthesis, homocysteine + serine => cysteine (M00338)

## Related pathways
- Glycolysis / Gluconeogenesis; Alanine, aspartate and glutamate metabolism; Glycine, serine and threonine metabolism; Valine, leucine and isoleucine biosynthesis; Taurine and hypotaurine metabolism; Glutathione metabolism; Pyruvate metabolism; Propanoate metabolism; Pantothenate and CoA biosynthesis; Terpenoid backbone biosynthesis; Sulfur metabolism
